Organism: Schrenkiella parvula
Source: MapMan bin assignment (PLAZA 5.0)

Genes assigned to this bin (2):
- Sp5g13330
- Sp2g26590

MapMan bin: Cellular respiration > oxidative phosphorylation > NADH dehydrogenase complex > non-core modules > component CAL
Identifier: 2.4.1.4.11
Parent bin: Cellular respiration > oxidative phosphorylation > NADH dehydrogenase complex > non-core modules
